Organism: Lentzea guizhouensis DHS C013, genome GCF_001701025.1 (Actinomycetota); 12 of 12 orthologous groups of one pathway present.

- ArgA, N-acetylglutamate synthase (COG1246; EC 2.3.1.1): BBK82_RS09965 (WP_065914745.1, 258 aa), BBK82_RS21330 (WP_065916586.1, 163 aa), BBK82_RS22755 (WP_083268092.1, 166 aa), BBK82_RS24045 (WP_065917024.1, 306 aa), BBK82_RS26810 (WP_065917489.1, 266 aa), BBK82_RS45640 (WP_065920477.1, 158 aa)
- ArgJ, Glutamate N-acetyltransferase (ornithine transacetylase) (COG1364; EC 2.3.1.1;EC 2.3.1.35): BBK82_RS24595 (WP_065917116.1, 390 aa)
- ArgB, N-acetylglutamate kinase (COG0548; EC 2.7.2.8): BBK82_RS24600 (WP_237048355.1, 289 aa)
- ArgC, N-acetyl-gamma-glutamylphosphate reductase (COG0002; EC 1.2.1.38): BBK82_RS24590 (WP_065917115.1, 340 aa)
- ArgD, Acetylornithine aminotransferase (COG0160; EC 2.6.1.11): BBK82_RS27140 (WP_065917543.1, 427 aa), BBK82_RS28075 (WP_065917676.1, 427 aa), BBK82_RS38655 (WP_065919364.1, 409 aa)
- ArgD, Acetylornithine aminotransferase (COG4992; EC 2.6.1.11;EC 2.6.1.17): BBK82_RS00845 (WP_065913257.1, 413 aa), BBK82_RS24605 (WP_065917118.1, 377 aa), BBK82_RS44690 (WP_065920319.1, 521 aa)
- ArgE, Acetylornithine deacetylase (COG0624; EC 3.5.1.16): BBK82_RS09020 (WP_065914589.1, 469 aa), BBK82_RS09625 (WP_065920939.1, 355 aa), BBK82_RS15160 (WP_065915600.1, 472 aa), BBK82_RS19630 (WP_065916298.1, 389 aa), BBK82_RS30250 (WP_237047659.1, 425 aa), BBK82_RS32750 (WP_065918439.1, 373 aa), BBK82_RS36160 (WP_065918970.1, 438 aa), BBK82_RS36725 (WP_065921646.1, 429 aa), BBK82_RS38410 (WP_083268458.1, 353 aa), BBK82_RS42315 (WP_065919941.1, 462 aa)
- CarA, Carbamoylphosphate synthase small subunit (COG0505; EC 6.3.5.5): BBK82_RS45885 (WP_065920515.1, 370 aa)
- CarB, Carbamoylphosphate synthase large subunit (COG0458; EC 6.3.5.5): BBK82_RS35035 (WP_065918797.1, 416 aa), BBK82_RS45880 (WP_065920514.1, 1100 aa)
- ArgF, Ornithine carbamoyltransferase (COG0078; EC 2.1.3.3): BBK82_RS24610 (WP_065917119.1, 310 aa)
- ArgG, Argininosuccinate synthase (COG0137; EC 6.3.4.5): BBK82_RS23940 (WP_065917004.1, 410 aa), BBK82_RS40475 (WP_065919649.1, 481 aa), BBK82_RS52780 (WP_065917121.1, 88 aa)
- ArgH, Argininosuccinate lyase (COG0165; EC 4.3.2.1): BBK82_RS24625 (WP_065917122.1, 463 aa)

Pathway or system: Arginine biosynthesis.
